Target: Il12rb2
Organism: Rattus norvegicus (translated from human by orthology)
Identifier: F1LRH7

Regulation collected from pathway and interaction resources:
- A0A8I6A5V4 activates Il12rb2 [NCI-PID, Wang; PMID 10198225, 7528775, 7594594, 8943050, 9038232, 9454765]
- Il4 (Interleukin-4) inhibits Il12rb2 [NCI-PID, Wang; PMID 10198225, 7528775, 7594594, 8943050, 9038232, 9454765]
- A6HDP1 activates Il12rb2 [CellCall, CellTalkDB, DLRP, Fantom5, Guide2Pharma, HPMR, HPRD, InnateDB, Ramilowski2015, STRING, UniProt, Wang, connectomeDB2020, iTALK; PMID 1108605611940480, 11086056, 11940489, 8943050, 12]
- A0A8I5ZPS7 activates Il12rb2 [CellCall, CellTalkDB, DIP, DLRP, Guide2Pharma, HPMR, KEGG, Ramilowski2015, SIGNOR, STRING, UniProt, Wang, connectomeDB2020, iTALK; PMID 943050, 8943050, 11086056]
- Jak2 (Tyrosine-protein kinase JAK2) acts on Il12rb2 [HINT, HPRD, PhosphoPoint, Wang; PMID 10198225, 9038232]
- Nos2 activates Il12rb2 [NCI-PID, Wang; PMID 10320373, 8943050]
- Il23a (Interleukin-23 subunit alpha) acts on Il12rb2 [CellCall, CellTalkDB, UniProt; PMID 32196115]
- Signalling regulators without a cited paper, each inhibits Il12rb2: A0A8I6A963, A6H9E6, A6HL40, A6K4I9, Cbl, Cblb, Cblc, Ptpn6, Socs2 [Wang]
- A0A0G2JSI8 regulates transcription of Il12rb2 [HTRIdb; PMID 20610535]
- Foxp3 regulates transcription of Il12rb2 [HTRIdb; PMID 20554955]
- Gata3 represses transcription of Il12rb2 [KEGG, PAZAR, TRRUST, DoRothEA confidence A; PMID 21632975]
- Trim28 (Transcription intermediary factor 1-beta) regulates transcription of Il12rb2 [PAZAR; PMID 17542650]
- Transcription factors without a cited paper, each regulates transcription of Il12rb2: A6HIJ2 [KEGG, ReMap, DoRothEA confidence B]
- Binding partners, no direction known: Il12rb1 [HPRD, Wang; PMID 8943050]